Organism: Actibacterium lipolyticum. Proteins placed by automatic annotation (unreviewed entries).

Sub-pathway: XMP from IMP
Step 1 of 1: IMP dehydrogenase (EC 1.1.1.205). Genes: guaB (COL8621_01487, A0A238JX99)
  IMP + NAD(+) + H2O = XMP + NADH + H(+) [RHEA:11708]

Pathway: XMP biosynthesis via de novo pathway (purine metabolism) in Actibacterium lipolyticum.
